Lysine biosynthesis - Halobacillus amylolyticus
KEGG pathway hamy00300
Organism: Halobacillus amylolyticus (Prokaryotes > Bacteria > Bacilli > Halobacillus)
Derived from the reference map by orthology, which does not show that the pathway is active here.
Class: Metabolism > Amino acid metabolism

Lysine biosynthesis, acetyl-DAP pathway, aspartate => lysine (module M00525, complete in this genome)
1) L-Aspartate => 4-Phospho-L-aspartate. ATP + L-Aspartate <=> ADP + 4-Phospho-L-aspartate (R00480, EC 2.7.2.4). Catalysed by aspartate kinase: MUO15_02185, dapG (MUO15_03925).
2) 4-Phospho-L-aspartate => L-Aspartate 4-semialdehyde. L-Aspartate 4-semialdehyde + Orthophosphate + NADP+ <=> 4-Phospho-L-aspartate + NADPH + H+ (R02291, EC 1.2.1.11). Catalysed by aspartate-semialdehyde dehydrogenase: asd (MUO15_03930).
3) L-Aspartate 4-semialdehyde => (2S,4S)-4-Hydroxy-2,3,4,5-tetrahydrodipicolinate. L-Aspartate 4-semialdehyde + Pyruvate <=> (2S,4S)-4-Hydroxy-2,3,4,5-tetrahydrodipicolinate + H2O (R10147, EC 4.3.3.7). Catalysed by 4-hydroxy-tetrahydrodipicolinate synthase: dapA (MUO15_03920), dapA (MUO15_14390).
4) (2S,4S)-4-Hydroxy-2,3,4,5-tetrahydrodipicolinate => 2,3,4,5-Tetrahydrodipicolinate. 2,3,4,5-Tetrahydrodipicolinate + NAD+ + H2O <=> (2S,4S)-4-Hydroxy-2,3,4,5-tetrahydrodipicolinate + NADH + H+ (R04198, EC 1.17.1.8). Catalysed by 4-hydroxy-tetrahydrodipicolinate reductase: dapB (MUO15_02885). Alternatively: 2,3,4,5-Tetrahydrodipicolinate + NADP+ + H2O <=> (2S,4S)-4-Hydroxy-2,3,4,5-tetrahydrodipicolinate + NADPH + H+ (R04199, EC 1.17.1.8). Catalysed by 4-hydroxy-tetrahydrodipicolinate reductase: dapB.
5) 2,3,4,5-Tetrahydrodipicolinate => N-Acetyl-L-2-amino-6-oxopimelate. 2,3,4,5-Tetrahydrodipicolinate + Acetyl-CoA + H2O <=> N-Acetyl-L-2-amino-6-oxopimelate + CoA (R04364, EC 2.3.1.89). Catalysed by tetrahydrodipicolinate N-acetyltransferase: dapD (MUO15_05700).
6) N-Acetyl-L-2-amino-6-oxopimelate => N6-Acetyl-LL-2,6-diaminoheptanedioate. N6-Acetyl-LL-2,6-diaminoheptanedioate + 2-Oxoglutarate <=> N-Acetyl-L-2-amino-6-oxopimelate + L-Glutamate (R04467, EC 2.6.1.-). Catalysed by aminotransferase: MUO15_05765.
7) N6-Acetyl-LL-2,6-diaminoheptanedioate <=> LL-2,6-Diaminoheptanedioate. N6-Acetyl-LL-2,6-diaminoheptanedioate + H2O <=> Acetate + LL-2,6-Diaminoheptanedioate (R02733, EC 3.5.1.47). Catalysed by N-acetyldiaminopimelate deacetylase: MUO15_05695.
8) LL-2,6-Diaminoheptanedioate <=> meso-2,6-Diaminoheptanedioate (R02735, EC 5.1.1.7). Catalysed by diaminopimelate epimerase: dapF (MUO15_06115).
9) meso-2,6-Diaminoheptanedioate => L-Lysine. meso-2,6-Diaminoheptanedioate <=> L-Lysine + CO2 (R00451, EC 4.1.1.20). Catalysed by diaminopimelate decarboxylase: lysA (MUO15_02485).

Lysine biosynthesis, succinyl-DAP pathway, aspartate => lysine (module M00016, partly present)
1) L-Aspartate => 4-Phospho-L-aspartate. Reaction R00480 (MUO15_02185, dapG), as in step 1 of module M00525.
2) 4-Phospho-L-aspartate => L-Aspartate 4-semialdehyde. Reaction R02291 (asd), as in step 2 of module M00525.
3) L-Aspartate 4-semialdehyde => (2S,4S)-4-Hydroxy-2,3,4,5-tetrahydrodipicolinate. Reaction R10147 (dapA), as in step 3 of module M00525.
4) (2S,4S)-4-Hydroxy-2,3,4,5-tetrahydrodipicolinate => 2,3,4,5-Tetrahydrodipicolinate. Reaction R04198 (dapB), as in step 4 of module M00525. Alternatively: Reaction R04199 (dapB), as in step 4 of module M00525.
5) 2,3,4,5-Tetrahydrodipicolinate => N-Succinyl-2-L-amino-6-oxoheptanedioate. Reaction R04365. No gene is listed for this step.
6) N-Succinyl-2-L-amino-6-oxoheptanedioate <=> N-Succinyl-LL-2,6-diaminoheptanedioate. N-Succinyl-LL-2,6-diaminoheptanedioate + 2-Oxoglutarate <=> N-Succinyl-2-L-amino-6-oxoheptanedioate + L-Glutamate (R04475, EC 2.6.1.17). Catalysed by acetylornithine/N-succinyldiaminopimelate aminotransferase: MUO15_15380.
7) N-Succinyl-LL-2,6-diaminoheptanedioate => LL-2,6-Diaminoheptanedioate. N-Succinyl-LL-2,6-diaminoheptanedioate + H2O <=> Succinate + LL-2,6-Diaminoheptanedioate (R02734, EC 3.5.1.18). Catalysed by succinyl-diaminopimelate desuccinylase: pepV (MUO15_20370).
8) LL-2,6-Diaminoheptanedioate <=> meso-2,6-Diaminoheptanedioate. Reaction R02735 (dapF), as in step 8 of module M00525.
9) meso-2,6-Diaminoheptanedioate => L-Lysine. Reaction R00451 (lysA), as in step 9 of module M00525.

Further reactions
* meso-2,6-Diaminoheptanedioate => UDP-N-acetylmuramoyl-L-alanyl-gamma-D-glutamyl-meso-2,6-diaminopimelate. ATP + UDP-N-acetylmuramoyl-L-alanyl-D-glutamate + meso-2,6-Diaminoheptanedioate <=> ADP + Orthophosphate + UDP-N-acetylmuramoyl-L-alanyl-gamma-D-glutamyl-meso-2,6-diaminopimelate (R02788, EC 6.3.2.13). Catalysed by UDP-N-acetylmuramoyl-L-alanyl-D-glutamate--2,6-diaminopimelate ligase: MUO15_00435, MUO15_05325, MUO15_12235, MUO15_12645, MUO15_12655.
* UDP-N-acetylmuramoyl-L-alanyl-gamma-D-glutamyl-meso-2,6-diaminopimelate => UDP-N-acetylmuramoyl-L-alanyl-D-glutamyl-6-carboxy-L-lysyl-D-alanyl-D-alanine. ATP + UDP-N-acetylmuramoyl-L-alanyl-gamma-D-glutamyl-meso-2,6-diaminopimelate + D-Alanyl-D-alanine <=> ADP + Orthophosphate + UDP-N-acetylmuramoyl-L-alanyl-D-glutamyl-6-carboxy-L-lysyl-D-alanyl-D-alanine (R04617, EC 6.3.2.10). Catalysed by UDP-N-acetylmuramoyl-tripeptide--D-alanyl-D-alanine ligase: MUO15_05320.
* L-Homoserine <=> L-Aspartate 4-semialdehyde. L-Homoserine + NAD+ <=> L-Aspartate 4-semialdehyde + NADH + H+ (R01773, EC 1.1.1.3). Catalysed by homoserine dehydrogenase: MUO15_15185, MUO15_16065, MUO15_18955.
* L-Homoserine <=> L-Aspartate 4-semialdehyde. L-Homoserine + NADP+ <=> L-Aspartate 4-semialdehyde + NADPH + H+ (R01775, EC 1.1.1.3). Catalysed by homoserine dehydrogenase: MUO15_15185, MUO15_16065, MUO15_18955.

Compounds on the reference map, across all species
Acetyl-CoA; 2-Oxoglutarate; L-Lysine; L-Aspartate; L-Homoserine; 2-Oxoadipate; L-Aspartate 4-semialdehyde; N6-(L-1,3-Dicarboxypropyl)-L-lysine; LL-2,6-Diaminoheptanedioate; meso-2,6-Diaminoheptanedioate; L-2-Aminoadipate; (R)-2-Hydroxybutane-1,2,4-tricarboxylate; 4-Phospho-L-aspartate; L-2-Amino-6-oxoheptanedioate; 2,3,4,5-Tetrahydrodipicolinate; (Z)-But-1-ene-1,2,4-tricarboxylate; L-2-Aminoadipate 6-semialdehyde; N6-Acetyl-LL-2,6-diaminoheptanedioate; N-Succinyl-LL-2,6-diaminoheptanedioate; N-Succinyl-2-L-amino-6-oxoheptanedioate; UDP-N-acetylmuramoyl-L-alanyl-gamma-D-glutamyl-meso-2,6-diaminopimelate; UDP-N-acetylmuramoyl-L-alanyl-D-glutamyl-6-carboxy-L-lysyl-D-alanyl-D-alanine; alpha-Aminoadipoyl-S-acyl enzyme; N-Acetyl-L-2-amino-6-oxopimelate; L-2-Aminoadipate adenylate; Homoisocitrate; L-Pyrrolysine; LysW-gamma-L-alpha-aminoadipate; LysW-gamma-L-alpha-aminoadipyl 6-phosphate; LysW-gamma-L-alpha-aminoadipate 6-semialdehyde; LysW-gamma-L-lysine; (2S,4S)-4-Hydroxy-2,3,4,5-tetrahydrodipicolinate; (2R,3R)-3-Methylornithine; (2R,3R)-3-Methylornithinyl-N6-lysine; (2R,3R)-3-Methylglutamyl-5-semialdehyde-N6-lysine

Modules complete in this genome
* Lysine biosynthesis, acetyl-DAP pathway, aspartate => lysine (M00525)

Related pathways
* Glycolysis / Gluconeogenesis; Citrate cycle (TCA cycle); Alanine, aspartate and glutamate metabolism; Glycine, serine and threonine metabolism; Lysine degradation; Peptidoglycan biosynthesis; Pyruvate metabolism
